Organism: Bacillus thuringiensis. Proteins placed by automatic annotation (unreviewed entries).

Sub-pathway: sn-glycerol 3-phosphate from glycerol
Step 1 of 1: glycerol kinase (EC 2.7.1.30). Genes: glpK (CAB88_04790, A0A1B1L1N3)
  glycerol + ATP = sn-glycerol 3-phosphate + ADP + H(+) [RHEA:21644]

Sub-pathway: glycerone phosphate from sn-glycerol 3-phosphate (anaerobic route)
Step 1 of 1: glycerol-3-phosphate dehydrogenase (EC 1.1.5.3). Genes: CAB88_04795 (A0A1W6WJJ4), CAB88_14450 (A0A1W6WNP1)
  a quinone + sn-glycerol 3-phosphate = dihydroxyacetone phosphate + a quinol [RHEA:18977]

Pathway: glycerol degradation via glycerol kinase pathway (polyol metabolism) in Bacillus thuringiensis.
